# 934838 targets

Organism: Arabidopsis lyrata
Source: PlantRegMap
Method: promoter motif matches that lie in conserved elements or pass the FunTFBS conservation filter

Targets with a functional binding site (FunTFBS) (704):
311756 311843 312620 312940 312970 313748 313859 314348 314752 315469 316562 316979 317013 317312 317350 317739 317804 317848 319057 319144 319792 319811 320007 320539 320730
321280 322202 322384 322482 322491 322665 323593 324617 325580 326334 326545 327070 328475 328883 329112 329621 330893 331045 331685 332111 332525 332761 332808 333142 333180
333465 333566 333664 335411 336806 336913 336915 339148 341076 341204 343146 343169 345276 345735 346227 346362 346618 346658 347077 349604 349878 350872 350922 352144 352245
353131 353351 353398 353917 354795 357226 357447 357521 358511 358659 359469 359470 470079 470081 470088 470200 470271 470286 470369 470724 470808 470845 470848 471011 471138
471237 471310 471329 471353 471522 471564 471685 471799 471841 472070 472130 472171 472398 472410 472504 472580 472603 472617 472693 472917 473331 473452 473453 473645 473651
473744 474040 474095 474107 474375 474384 474447 474563 474570 474658 474690 474703 474789 475057 475099 475110 475153 475376 475654 475678 475777 475877 476128 476156 476192
476544 476564 476884 476900 477087 477093 477251 477298 477335 477366 477495 477569 477678 477694 477746 478009 478024 478262 478286 478401 478466 478510 478588 478862 478948
479167 479168 479224 479245 479490 479491 479611 479647 479809 480001 480003 480018 480115 480117 480247 480269 480308 480508 480585 480768 480913 480991 481007 481099 481204
481378 481432 481644 481647 481690 481718 481719 481782 481873 481885 481887 481897 482047 482064 482086 482088 482128 482270 482315 482498 482563 482603 482876 482921 482922
482928 483106 483182 483192 483444 483580 483602 483681 483690 483735 483746 483761 483824 484005 484074 484191 484221 484241 484328 484347 484377 484805 484967 484968 485206
485372 485378 485386 485471 485604 485607 485718 485754 485869 486510 486521 486577 486578 486615 486650 486743 486889 486999 487058 487332 487361 487366 487414 487437 487551
487991 488035 488055 488294 488404 488450 488483 488602 488740 488753 488760 488786 488886 488891 488893 489014 489351 489466 489661 489724 489946 490061 490278 490420 490436
490476 490542 490712 490821 490831 491027 491028 491240 491262 491628 491780 491792 491819 492106 492216 492244 492258 492352 492485 492614 492638 493100 493170 493257 493326
493410 493415 493541 493561 493573 493618 493822 493833 494091 494183 494276 494332 494537 494813 494938 494946 495041 495081 495082 495092 495165 495185 495585 495621 495680
495700 495966 496120 496533 496535 496602 496605 496742 496832 496845 497203 497322 887947 887948 888757 889135 890140 891370 891512 892739 893389 894037 895265 896317 896343
897155 897507 897900 897986 898078 898127 898699 899689 899726 899750 900224 900505 900511 900750 900835 901018 901646 901763 901770 901830 902103 902111 902143 902234 902501
902531 902576 902651 902855 903545 904771 905056 905161 905222 906541 906696 907480 907632 908029 908089 908145 908220 908566 910368 910883 911029 911684 912607 912705 912807
912896 913356 913470 914030 914043 914068 915381 915414 915626 916468 916806 917424 917563 917651 917652 917793 917892 917939 918021 918550 918895 918958 918959 919175 919223
919306 919404 919615 919625 919937 920022 920074 920156 920387 920489 920844 921070 921153 921259 921289 921424 921634 921635 921676 921752 921760 922054 922161 922479 922541
922661 922711 923036 923591 923615 923625 923636 923753 924111 924268 924790 924918 924929 925257 925320 925614 925647 925827 926183 926369 926472 926719 926783 926897 926907
926969 926998 927083 927086 927139 927247 927333 927517 927522 927596 927597 927678 927851 927852 927910 927934 928241 928372 928719 929107 929227 929301 929394 929511 929617
929618 929977 930229 930294 930634 930742 930743 930770 930898 930917 930992 931012 931018 931131 931276 931405 931490 931493 931589 931590 931690 931769 931833 932055 932108
932182 932616 932683 932703 932821 932929 932962 932978 933437 933658 934168 934247 934248 934354 934366 934384 934466 934641 934665 934717 934718 934932 935009 935085 935233
935265 935540 935782 935977 936255 936256 936345 936579 936746 936967 937642 937677 937740 937924 938089 938099 938177 938226 938234 938241 938244 938261 938540 938731 939042
939178 939208 939340 939468 939730 939752 939814 939966 940009 940069 940070 940314 940333 940425 940511 940670 940920 941029 941065 941232 941351 941384 941393 941395 941442
941659 941740 941921 942058 942130 942140 942257 942362 942397 942506 942896 943031 943174 943587 943606 943792 943830 943869 944158 944199 944272 944453 944516 944578 944600
945240 945268 945375 945424 945678 945681 946143 946315 946347 946348 946418 946420 946845 946863 946986 947792 947904 948427 948810 948811 948884 949047 949110 949197 949324
949376 949403 949490 949543 949660 949661 949772 949921 949937 950270 950339 950526 950832 950837 950891 951075 951209 951231 951297 951370 951371 951380 951491 951503 951826
951828 952180 952252 952594

Targets with a motif in a conserved element (1450):
485156, 480698, 480028, 480560, 492273, 473366, 487116, 474651, 948716, 914534, 356484, 891028, 944563, 481811, 477927, 482510, 491980, 470398, 493294, 949044, 932181, 929616, 359442, 942976, 471910,
497318, 932325, 929448, 479336, 951098, 930924, 481536, 482690, 944298, 906699, 482666, 473182, 475014, 945508, 474571, 343089, 493929, 326991, 341449, 473448, 487270, 904204, 935641, 489810, 918987,
472481, 939301, 903809, 925053, 492196, 920337, 470751, 478033, 474776, 485327, 951497, 943995, 488361, 471781, 940818, 929841, 493296, 490757, 490998, 942978, 489021, 928513, 490872, 482467, 947402,
924043, 930710, 477028, 942853, 492004, 477932, 471384, 923242, 478515, 482881, 949485, 313028, 928123, 938542, 911657, 942254, 928248, 482124, 940517, 355235, 911627, 938068, 921734, 900871, 895229,
937179, 496915, 919112, 930907, 948245, 478080, 476571, 933491, 485410, 928663, 951350, 495365, 929222, 330253, 496249, 480864, 485337, 929397, 358384, 947213, 483858, 476244, 495484, 941731, 483125,
945578, 488984, 313379, 470815, 947909, 476140, 329043, 352198, 477828, 941278, 477912, 922937, 487349, 323063, 888825, 481680, 479380, 321431, 943671, 892707, 486305, 479745, 921841, 470332, 473992,
904392, 485296, 470098, 477318, 488330, 922851, 493452, 493553, 480812, 893801, 486924, 481151, 491044, 476427, 479910, 489836, 484963, 920040, 937575, 912370, 489952, 311407, 895488, 488292, 921778,
929509, 330667, 903949, 352174, 354789, 489037, 495389, 918474, 903629, 495766, 946241, 474659, 487368, 494724, 496014, 485493, 478443, 326186, 494802, 496097, 944624, 921894, 471668, 490588, 492783,
479249, 497139, 487306, 478268, 492704, 898568, 904884, 328571, 315035, 937391, 473506, 493329, 950731, 486261, 479911, 950130, 928879, 489848, 934072, 921700, 316241, 479878, 930439, 326902, 495932,
487402, 906954, 916218, 495958, 478079, 939482, 477264, 488897, 935295, 931158, 487705, 926763, 494186, 929143, 470436, 491683, 950348, 485035, 899731, 940873, 927661, 942697, 918079, 479481, 926296,
931532, 943350, 493302, 316118, 470102, 482164, 490601, 946502, 488820, 495645, 480697, 477717, 920671, 493032, 483031, 478521, 890638, 470906, 478185, 939090, 319751, 915977, 353421, 481877, 477288,
940419, 951309, 481667, 902294, 940278, 942023, 488963, 888078, 927993, 481760, 322085, 901916, 944474, 488877, 951452, 487009, 480753, 495656, 492272, 907461, 928476, 929759, 922245, 482642, 473334,
322459, 944342, 939759, 894853, 489050, 476449, 907392, 471354, 329901, 487907, 927732, 485548, 332593, 356177, 479297, 331477, 933265, 943629, 919783, 495313, 916441, 925035, 944202, 332278, 474555,
931330, 934823, 927520, 949638, 475716, 892013, 477371, 496330, 477944, 474889, 944002, 902358, 940295, 910344, 486545, 928792, 470889, 895385, 943760, 493019, 930934, 933776, 346389, 488472, 479639,
919849, 319534, 911478, 476532, 476881, 482499, 486123, 320017, 330970, 492967, 897711, 471748, 936893, 943112, 486469, 946041, 486090, 490996, 925711, 335759, 473473, 482182, 894371, 486206, 492153,
484900, 949390, 477968, 932499, 358729, 489648, 330484, 478421, 892260, 925359, 928793, 944190, 493092, 935260, 496142, 494795, 496108, 901794, 316317, 947862, 490867, 919156, 919368, 473703, 479722,
901060, 479356, 943750, 904129, 942118, 934445, 893810, 922244, 945414, 356158, 356449, 938312, 495042, 944745, 931953, 948136, 904083, 325029, 901275, 900571, 337930, 478960, 497020, 481036, 313260,
487812, 920142, 334813, 497165, 928069, 488358, 919585, 487051, 932873, 483843, 488738, 918538, 475145, 484430, 931226, 952058, 481106, 894928, 947943, 935148, 478093, 944716, 902826, 487629, 945757,
484429, 941855, 892856, 934985, 495917, 913585, 471457, 913045, 938102, 919812, 492313, 493336, 479138, 330673, 497391, 478184, 476034, 491070, 324620, 333172, 943772, 479309, 484858, 942549, 478958,
473514, 484897, 934136, 492087, 331733, 472247, 316144, 342616, 939998, 493141, 887464, 927816, 473203, 340760, 312981, 354244, 933390, 477808, 322448, 916833, 927337, 492911, 339588, 939865, 951257,
928923, 926473, 481219, 476521, 494828, 491329, 484745, 930741, 485313, 925515, 940325, 919563, 935767, 910785, 476279, 497319, 939386, 491905, 354609, 495973, 934426, 918566, 487695, 930629, 474944,
496271, 326528, 891509, 919623, 491067, 930906, 944034, 489701, 492175, 491618, 486271, 936837, 940413, 933942, 946606, 483486, 950681, 496612, 482470, 485364, 323930, 900732, 948327, 894792, 939348,
887450, 474689, 470746, 943542, 343509, 928711, 480093, 940535, 474567, 496649, 339769, 477185, 329707, 317764, 933824, 916775, 494218, 319217, 329509, 496747, 356432, 487229, 928292, 935657, 888668,
939455, 321374, 928475, 488495, 895553, 479573, 935944, 947245, 933903, 328588, 493799, 926567, 341089, 481613, 343571, 488199, 336145, 491421, 472064, 342720, 496882, 492605, 470596, 947962, 329623,
320242, 495630, 951281, 893017, 491387, 894540, 940092, 950983, 950944, 476752, 353746, 325871, 914546, 359111, 470566, 489752, 944131, 495843, 915392, 895168, 899960, 473993, 918727, 927476, 943718,
474271, 483154, 943918, 894922, 931036, 949873, 480748, 485877, 951172, 490543, 927169, 489173, 895286, 482548, 890555, 943361, 893696, 924071, 329010, 493920, 899400, 472093, 484562, 484370, 933777,
918952, 901452, 947658, 895929, 948851, 496095, 923657, 496788, 945261, 480752, 921939, 316819, 494508, 355185, 898573, 489530, 945343, 482461, 473075, 920847, 942358, 950890, 944404, 930123, 311956,
919164, 919885, 479315, 934911, 315881, 924117, 472263, 945273, 950468, 895283, 951457, 325054, 928006, 945737, 919413, 492151, 476299, 340150, 487936, 323007, 336838, 490443, 893637, 358770, 913285,
928307, 478555, 922978, 483853, 475645, 476162, 317700, 935500, 493113, 887931, 897297, 489019, 495811, 470656, 481037, 926497, 319438, 929662, 489192, 477193, 486407, 940489, 926972, 494796, 322596,
471794, 931733, 481046, 479087, 488629, 936134, 946108, 892895, 476239, 478716, 889727, 902529, 940494, 327611, 488851, 478282, 903337, 946791, 333714, 489298, 481586, 323036, 920143, 335514, 325857,
352465, 926558, 941582, 481043, 473107, 317922, 930298, 923482, 938223, 891234, 931939, 483517, 475111, 476131, 922232, 928824, 896469, 473550, 490755, 496584, 947001, 490838, 935552, 925098, 482844,
352483, 909617, 478197, 480608, 905913, 924627, 944597, 491032, 486992, 480677, 311569, 484168, 929657, 924667, 909004, 929144, 931996, 917545, 929422, 939971, 934984, 887794, 492985, 488125, 927204,
490602, 938046, 944155, 494541, 948708, 940683, 332511, 933494, 482919, 925518, 491173, 945184, 950332, 347189, 927902, 474074, 317879, 938606, 928119, 933625, 492304, 491684, 940809, 496053, 336548,
486205, 471456, 929544, 927353, 318610, 319944, 923832, 937985, 934890, 486783, 495179, 327036, 470083, 482586, 493672, 494484, 481264, 484824, 933986, 470314, 921531, 479368, 941476, 926999, 944731,
941687, 485748, 942971, 473931, 476923, 910550, 932172, 473232, 482403, 923651, 493491, 470669, 928411, 928336, 497246, 912019, 944415, 932872, 912012, 479372, 477706, 947828, 322443, 477611, 905825,
471782, 887783, 495046, 919570, 928710, 491771, 472972, 488152, 943862, 946015, 486867, 925710, 887481, 492399, 487469, 950897, 490390, 939472, 902003, 945747, 494277, 479753, 480695, 471559, 945292,
471402, 470333, 939422, 912222, 492939, 491122, 928964, 938591, 951310, 919226, 933705, 327886, 470899, 487839, 899894, 480488, 475202, 908032, 487276, 941038, 487367, 486116, 483001, 950504, 486318,
314093, 471075, 479404, 928962, 943798, 923241, 897698, 311525, 495607, 935374, 475149, 481178, 321151, 327335, 483683, 897870, 489009, 899207, 476510, 358193, 482716, 312807, 950508, 312653, 488236,
358267, 478288, 892302, 494525, 495743, 331796, 936805, 931998, 471352, 928508, 477543, 315436, 482394, 929660, 951505, 930508, 490680, 914671, 480941, 492111, 490228, 932059, 475074, 496236, 488878,
952566, 475515, 488772, 940949, 476030, 947487, 939699, 921219, 918728, 472790, 478291, 938418, 488242, 945188, 494958, 316721, 940821, 318005, 477894, 484732, 951699, 909676, 492243, 355133, 477110,
489651, 923649, 934616, 477718, 325400, 902806, 919825, 946858, 913391, 474778, 485538, 489277, 935089, 888595, 478379, 470695, 932285, 491584, 317768, 316927, 338529, 486762, 487999, 496512, 923403,
489653, 929910, 337713, 327351, 493295, 471662, 333544, 933989, 318392, 931346, 487746, 492486, 480436, 474687, 934293, 941591, 941712, 919120, 952002, 911192, 939945, 472903, 494684, 331952, 314605,
474279, 940882, 349233, 893998, 938734, 950041, 486132, 494089, 490389, 925011, 495292, 321547, 353559, 932173, 934970, 941257, 891272, 946280, 941565, 480466, 951139, 888739, 482724, 355779, 482689,
932662, 946316, 328905, 490412, 488106, 907619, 925426, 347509, 903595, 943062, 933875, 322480, 933558, 314163, 901754, 476838, 318670, 947180, 945111, 946012, 488797, 496513, 934330, 489332, 889153,
477600, 475102, 472396, 950652, 919170, 921873, 318431, 925104, 494408, 929776, 471136, 491382, 496525, 927706, 315042, 932189, 477443, 496269, 486946, 482183, 931890, 494100, 916127, 891888, 483058,
932470, 474173, 478335, 486797, 483627, 923840, 492400, 910338, 493585, 941274, 482469, 934787, 942850, 332244, 934727, 485214, 347939, 906210, 495801, 940072, 341612, 910258, 334946, 486150, 475783,
492520, 931988, 345092, 477223, 942357, 312278, 482441, 475085, 311805, 489817, 889984, 921163, 911053, 483312, 480227, 896655, 486503, 483786, 935792, 479436, 480760, 927326, 492471, 487863, 490593,
324042, 494942, 472839, 471828, 913777, 491303, 936858, 482815, 918499, 888149, 490770, 474111, 470321, 938656, 495608, 922741, 928783, 935391, 491080, 474924, 485452, 942227, 948829, 485794, 496228,
482892, 481293, 944813, 922559, 937278, 490936, 927078, 898751, 470784, 478702, 951997, 330245, 483415, 353240, 915270, 900563, 475938, 317933, 931277, 349542, 472463, 943335, 323132, 470335, 922996,
950835, 950950, 352044, 495923, 495812, 319606, 330015, 339044, 470597, 333928, 478603, 951366, 476888, 327819, 935688, 495793, 489085, 477510, 949151, 928343, 947275, 471958, 483083, 895963, 484403,
481807, 899871, 484224, 329373, 491772, 491902, 478290, 890595, 912825, 923079, 890682, 324943, 472719, 914000, 943270, 332329, 474002, 490264, 949105, 490276, 476570, 926871, 490566, 495562, 919568,
905917, 932039, 480553, 352054, 921495, 481612, 943904, 943822, 920672, 311551, 945850, 937876, 893654, 490336, 890688, 927447, 471432, 472993, 922760, 492088, 346572, 887517, 483518, 471012, 331859,
477754, 928691, 912571, 890983, 898761, 932472, 934016, 313049, 348875, 492810, 942188, 327182, 940793, 945110, 491981, 322057, 926881, 471399, 311286, 329411, 476300, 920744, 485388, 481792, 477686,
339396, 919426, 487226, 897247, 475966, 949043, 486972, 901120, 895777, 487960, 496800, 316796, 485557, 482933, 491310, 921142, 473256, 484422, 485149, 901845, 336321, 910369, 324619, 358942, 357610,
926543, 313543, 483133, 935522, 490158, 486680, 358769, 477752, 339887, 342721, 482091, 317476, 939389, 327685, 339394, 335709, 487536, 926315, 492081, 951862, 923356, 913410, 329088, 487466, 932004,
940877, 944766, 935672, 940109, 896828, 947950, 922500, 491708, 471939, 315023, 320281, 492772, 484087, 948717, 314359, 331329, 472055, 923056, 477013, 335316, 945396, 475070, 938922, 905698, 951606,
912743, 484195, 487064, 910812, 906356, 934274, 949887, 935153, 935783, 939904, 897626, 343793, 320067, 488925, 945524, 927491, 487696, 934205, 941719, 907912, 480077, 485521, 925214, 471741, 491846,
489606, 918726, 335126, 324018, 951466, 476263, 476523, 494201, 349318, 492315, 472731, 942977, 931472, 488727, 471915, 921072, 471936, 489253, 320982, 476807, 491014, 489753, 493174, 920141, 910024
